Organism: Lonicera japonica
Source: MapMan bin assignment (PLAZA 5.0)

Genes assigned to this bin (1):
- Lj3A846G60

MapMan bin: Coenzyme metabolism > FMN/FAD biosynthesis > FAD synthetase (RibF)
Identifier: 7.10.11
Parent bin: Coenzyme metabolism > FMN/FAD biosynthesis
